Lipoprotein biosynthesis (signal peptide cleavage) in Jeotgalicoccus halotolerans

Class: Protein modification. Proteins placed by automatic annotation (unreviewed entries).

Other members. Genes: lspA (DFR63_1958, A0A3E0ATI4)
